Protein homeostasis > proteolysis > aspartic-type peptidase activities > A1-class protease (Pepsin)
Durio zibethinus, MapMan bin assignment (PLAZA 5.0)

Identifier: 19.4.3.1
Parent bin: Protein homeostasis > proteolysis > aspartic-type peptidase activities

Genes assigned to this bin (83):
Duzib150G1523, Duzib168G0465, Duzib187G0873, Duzib170G0476, Duzib093G1388, Duzib133G0612, Duzib170G0248, Duzib093G2196, Duzib138G0649, Duzib235G1141, Duzib093G0818, Duzib138G0840, Duzib187G1374, Duzib151G0828, Duzib133G1074, Duzib213G0820, Duzib160G0073, Duzib168G0868, Duzib041G0143, Duzib264G0734, Duzib170G0194, Duzib133G0795, Duzib177G1078, Duzib150G0776, Duzib251G0955,
Duzib128G1059, Duzib264G0456, Duzib177G0409, Duzib187G1622, Duzib235G0998, Duzib264G1240, Duzib041G0351, Duzib151G1152, Duzib187G1809, Duzib093G0966, Duzib132G0751, Duzib116G0445, Duzib205G0941, Duzib128G0561, Duzib205G1081, Duzib187G1508, Duzib128G0170, Duzib147G0764, Duzib151G0690, Duzib116G0802, Duzib212G1009, Duzib170G0803, Duzib106G0805, Duzib116G0159, Duzib168G1205,
Duzib213G0570, Duzib133G0119, Duzib211G0458, Duzib114G0937, Duzib084G1312, Duzib170G0668, Duzib116G0524, Duzib235G1253, Duzib235G0781, Duzib093G1112, Duzib168G1353, Duzib147G0201, Duzib211G0547, Duzib133G1049, Duzib147G1546, Duzib147G0455, Duzib268G0941, Duzib168G2409, Duzib211G0342, Duzib213G0809, Duzib192G0792, Duzib114G0879, Duzib106G0087, Duzib138G0228, Duzib213G0578,
Duzib205G0065, Duzib248G0213, Duzib093G0451, Duzib177G0535, Duzib205G1311, Duzib211G0066, Duzib160G0901, Duzib068G0905
